Organism: Petunia axillaris
Source: MapMan bin assignment (PLAZA 5.0)

Acetyl-CoA C-acyltransferase (2):
Peaxi162Scf00802g00025, Peaxi162Scf00811g00219

3-hydroxy-3-methylglutaryl-CoA synthase (5):
Peaxi162Scf00102g01349, Peaxi162Scf00620g00815, Peaxi162Scf00620g00831, Peaxi162Scf00620g00832, Peaxi162Scf01294g00241

3-hydroxy-3-methylglutaryl-CoA reductase (4):
Peaxi162Scf00385g00039 Peaxi162Scf00431g00310 Peaxi162Scf00861g00321 Peaxi162Scf01393g00015

Kinase (2):
Peaxi162Scf00037g00226, Peaxi162Scf00471g00018

Phosphomevalonate kinase (2):
Peaxi162Scf00052g00324, Peaxi162Scf00185g01121

Diphosphate decarboxylase (3):
Peaxi162Scf00173g00046, Peaxi162Scf00173g00513, Peaxi162Scf00519g00710

Isopentenyl diphosphate isomerase (2):
Peaxi162Scf00156g00114, Peaxi162Scf00048g00815

MapMan bin: Secondary metabolism > terpenoids > mevalonate pathway
Identifier: 9.1.1
Parent bin: Secondary metabolism > terpenoids
Child terms with annotated genes: Secondary metabolism > terpenoids > mevalonate pathway > acetyl-CoA C-acyltransferase (2); Secondary metabolism > terpenoids > mevalonate pathway > 3-hydroxy-3-methylglutaryl-CoA synthase (5); Secondary metabolism > terpenoids > mevalonate pathway > 3-hydroxy-3-methylglutaryl-CoA reductase (4); Secondary metabolism > terpenoids > mevalonate pathway > mevalonate kinase (2); Secondary metabolism > terpenoids > mevalonate pathway > phosphomevalonate kinase (2); Secondary metabolism > terpenoids > mevalonate pathway > mevalonate diphosphate decarboxylase (3); Secondary metabolism > terpenoids > mevalonate pathway > isopentenyl diphosphate isomerase (2)
